Target: SOX9
Organism: Homo sapiens
Evidence: text mining, prediction, high-throughput screens or automatic expansion of pathway diagrams; not curated as such by hand
Identifier: P48436
Protein name: Transcription factor SOX-9

Text-mined or predicted regulation:
1. RHOA (Transforming protein RhoA) acts on SOX9 [REACH; PMID 20039424, 30412364]
2. HIF1A (Hypoxia-inducible factor 1-alpha) induces transcription of SOX9 [ExTRI, PAZAR, DoRothEA confidence D; PMID 16023419, 17913788, 20950722]
3. RUNX2 (Runt-related transcription factor 2) induces transcription of SOX9 [GEREDB; PMID 16029574, 19341622]
4. ZFPM2 (Zinc finger protein ZFPM2) induces transcription of SOX9 [GEREDB; PMID 17540364, 17848526]
5. BARX1 (Homeobox protein BarH-like 1) induces transcription of SOX9 [GEREDB; PMID 20201966]
6. ESRRA (Steroid hormone receptor ERR1) induces transcription of SOX9 [GEREDB, ReMap, DoRothEA confidence D; PMID 17170100]
7. FOXA2 (Hepatocyte nuclear factor 3-beta) induces transcription of SOX9 [GEREDB, ReMap, DoRothEA confidence D; PMID 17563382]
8. GATA4 (Transcription factor GATA-4) induces transcription of SOX9 [GEREDB; PMID 17540364]
9. HAND2 (Heart- and neural crest derivatives-expressed protein 2) represses transcription of SOX9 [GEREDB; PMID 19932774]
10. HIVEP1 (Zinc finger protein 40) represses transcription of SOX9 [GEREDB; PMID 15456958]
11. HNF1B (Hepatocyte nuclear factor 1-beta) induces transcription of SOX9 [GEREDB; PMID 17563382]
12. MYC (Myc proto-oncogene protein) induces transcription of SOX9 [ExTRI; PMID 22549190]
13. NKX3-2 (Homeobox protein Nkx-3.2) induces transcription of SOX9 [GEREDB; PMID 12154128]
14. RARA (Retinoic acid receptor alpha) induces transcription of SOX9 [GEREDB; PMID 19131338]
15. SMAD4 (SMAD family member 4) induces transcription of SOX9 [GEREDB; PMID 18334251]
16. TBX1 (T-box transcription factor TBX1) induces transcription of SOX9 [GEREDB; PMID 20692252]
17. ZNF335 (Zinc finger protein 335) induces transcription of SOX9 [GEREDB; PMID 19131338]
18. Transcription factors without a cited paper, each regulates transcription of SOX9: AHR, ARNT, CDX2, CEBPB, CLOCK, ETV4, HHEX, HOXB13, KLF9, MBD1, NANOG, NME2, NR3C1, NR5A2, OTX2, PCGF2, POU5F1, SIX2, SOX13, ZNF217 [ReMap, DoRothEA confidence D]; CEBPA, CTCF, E2F1, E2F4, EGR1, EPAS1, GATA3, HNF4A, MITF, TFAP2C [PAZAR, DoRothEA confidence D]; FOXA1 [ARACNe-GTEx, PAZAR, ReMap, DoRothEA confidence B]; GATA2, PRDM14 [PAZAR, ReMap, DoRothEA confidence B]; MAFB [ARACNe-GTEx, ReMap, DoRothEA confidence C]; RAD21 [ENCODE-proximal]; SOX2 [ARACNe-GTEx, PAZAR, DoRothEA confidence D]
19. Phosphorylation at Ser181 by RHOA [REACH; PMID 20039424, 30412364]; AKT1 [PhosphoNetworks]